ecHepG2 (ecModels, ecHepG2): Histidine metabolism
Organism: Homo sapiens
113 reactions and 39 genes.

1. (No1) (HMR_4428No1)
   histidine [cytosol] + 0.00011201 prot_P20711 [extracellular] -> CO2 [cytosol] + histamine [cytosol]
   Genes: DDC

2. (No1) (HMR_4429No1)
   histamine [cytosol] + SAM [cytosol] + 5.008e-05 prot_P50135 [extracellular] -> N-methylhistamine [cytosol] + SAH [cytosol]
   Genes: HNMT

3. (arm) (arm_HMR_4430)
   H2O + N-methylhistamine + O2 -> pmet_HMR_4430  (cytosol)
   Genes: MAOB or AOC3 or MAOA

4. (No1) (HMR_4430No1)
   5.144e-05 prot_P27338 [extracellular] + pmet_HMR_4430 [cytosol] -> H2O2 [cytosol] + methylimidazole-acetaldehyde [cytosol] + NH3 [cytosol]
   Genes: MAOB

5. (arm) (arm_HMR_4431)
   H2O + methylimidazole-acetaldehyde + NAD+ -> pmet_HMR_4431  (cytosol)
   Genes: ALDH3B1 or ALDH3A1

6. (No1) (HMR_4431No1)
   6.132e-06 prot_P43353 [extracellular] + pmet_HMR_4431 [cytosol] -> H+ [cytosol] + methylimidazoleacetic acid [cytosol] + NADH [cytosol]
   Genes: ALDH3B1

7. (No2) (HMR_4431No2)
   6.132e-06 prot_P30838 [extracellular] + pmet_HMR_4431 [cytosol] -> H+ [cytosol] + methylimidazoleacetic acid [cytosol] + NADH [cytosol]
   Genes: ALDH3A1

8. (No2) (HMR_4430No2)
   2.5253e-06 prot_Q16853 [extracellular] + pmet_HMR_4430 [cytosol] -> H2O2 [cytosol] + methylimidazole-acetaldehyde [cytosol] + NH3 [cytosol]
   Genes: AOC3

9. (No3) (HMR_4430No3)
   5.144e-05 prot_P21397 [extracellular] + pmet_HMR_4430 [cytosol] -> H2O2 [cytosol] + methylimidazole-acetaldehyde [cytosol] + NH3 [cytosol]
   Genes: MAOA

10. (No1) (HMR_8783No1)
   H2O [cytosol] + histamine [cytosol] + O2 [cytosol] + 2.5253e-06 prot_Q16853 [extracellular] -> H2O2 [cytosol] + imidazole-4-acetaldehyde [cytosol] + NH3 [cytosol]
   Genes: AOC3

11. (arm) (arm_HMR_8784)
   H2O + imidazole-4-acetaldehyde + NAD+ -> pmet_HMR_8784  (cytosol)
   Genes: ALDH3A2 or ALDH2 or ALDH1B1 or ALDH9A1 or ALDH7A1

12. (No1) (HMR_8784No1)
   7.9365e-05 prot_P51648 [extracellular] + pmet_HMR_8784 [cytosol] -> H+ [cytosol] + imidazole-4-acetate [cytosol] + NADH [cytosol]
   Genes: ALDH3A2

13. (No2) (HMR_8784No2)
   7.9365e-05 prot_P05091 [extracellular] + pmet_HMR_8784 [cytosol] -> H+ [cytosol] + imidazole-4-acetate [cytosol] + NADH [cytosol]
   Genes: ALDH2

14. (No3) (HMR_8784No3)
   7.9365e-05 prot_P30837 [extracellular] + pmet_HMR_8784 [cytosol] -> H+ [cytosol] + imidazole-4-acetate [cytosol] + NADH [cytosol]
   Genes: ALDH1B1

15. (No4) (HMR_8784No4)
   7.9365e-05 prot_P49189 [extracellular] + pmet_HMR_8784 [cytosol] -> H+ [cytosol] + imidazole-4-acetate [cytosol] + NADH [cytosol]
   Genes: ALDH9A1

16. (No5) (HMR_8784No5)
   7.9365e-05 prot_P49419 [extracellular] + pmet_HMR_8784 [cytosol] -> H+ [cytosol] + imidazole-4-acetate [cytosol] + NADH [cytosol]
   Genes: ALDH7A1

17. (No1) (HMR_4437No1)
   histidine [cytosol] + 1.0893e-06 prot_P42357 [extracellular] -> NH3 [cytosol] + urocanate [cytosol]
   Genes: HAL

18. (No1) (HMR_4712No1)
   H2O [cytosol] + urocanate [cytosol] + 6.9502e-05 prot_Q96N76 [extracellular] -> 4-imidazolone-5-propanoate [cytosol]
   Genes: UROC1

19. (No1) (HMR_4660No1)
   4-imidazolone-5-propanoate [cytosol] + H2O [cytosol] + 6.1728e-07 prot_Q96NU7 [extracellular] -> N-formimino-L-glutamate [cytosol]
   Genes: AMDHD1

20. (reversible) (No1) (HMR_4658_REVNo1)
   N-formimino-L-glutamate [cytosol] + THF [cytosol] + 0.014393 prot_O95954 [extracellular] -> 5-formiminotetrahydrofolate [cytosol] + glutamate [cytosol]
   Genes: FTCD

21. (No1) (HMR_4658No1)
   5-formiminotetrahydrofolate [cytosol] + glutamate [cytosol] + 0.014393 prot_O95954 [extracellular] -> N-formimino-L-glutamate [cytosol] + THF [cytosol]
   Genes: FTCD

22. (reversible) (arm) (arm_HMR_5336_REV)
   glutamate + glycine + S-[2-carboxy-1-(1H-imidazol-4-yl)ethyl]-L-cysteine -> pmet_HMR_5336_REV  (cytosol)
   Genes: SIRT2 or SIRT6 or ACER3 or SIRT1 or SIRT5 or OARD1 or ACY3 or MACROD1 or NAAA or SIRT3 or NTAQ1 or NTAN1 or SIRT7

23. (reversible) (No1) (HMR_5336_REVNo1)
   1.6614e-07 prot_Q8IXJ6 [extracellular] + pmet_HMR_5336_REV [cytosol] -> 2 H+ [cytosol] + H2O [cytosol] + S-[2-carboxy-1-(1H-imidazol-4-yl)ethyl]glutathione [cytosol]
   Genes: SIRT2

24. (arm) (arm_HMR_5336)
   2 H+ + H2O + S-[2-carboxy-1-(1H-imidazol-4-yl)ethyl]glutathione -> pmet_HMR_5336  (cytosol)
   Genes: SIRT2 or SIRT6 or ACER3 or SIRT1 or SIRT5 or OARD1 or ACY3 or MACROD1 or NAAA or SIRT3 or NTAQ1 or NTAN1 or SIRT7

25. (No1) (HMR_5336No1)
   pmet_HMR_5336 [cytosol] + 1.6614e-07 prot_Q8IXJ6 [extracellular] -> glutamate [cytosol] + glycine [cytosol] + S-[2-carboxy-1-(1H-imidazol-4-yl)ethyl]-L-cysteine [cytosol]
   Genes: SIRT2

26. (arm) (arm_HMR_5338)
   acetyl-CoA + S-[2-carboxy-1-(1H-imidazol-4-yl)ethyl]-L-cysteine -> pmet_HMR_5338  (cytosol)
   Genes: ELOVL5 or ELOVL1 or ELOVL7 or ELOVL6 or ELOVL2

27. (No1) (HMR_5338No1)
   pmet_HMR_5338 [cytosol] + 7.215e-06 prot_Q9NYP7 [extracellular] -> CoA [cytosol] + N-acetyl-S-[2-carboxy-1-(1H-imidazol-4-yl)ethyl]-L-cysteine [cytosol]
   Genes: ELOVL5

28. (arm) (arm_HMR_5339)
   H2O + N-acetyl-S-[2-carboxy-1-(1H-imidazol-4-yl)ethyl]-L-cysteine -> pmet_HMR_5339  (cytosol)
   Genes: SIRT2 or SIRT6 or ACER3 or SIRT1 or SIRT5 or OARD1 or ACY3 or MACROD1 or NAAA or SIRT3 or NTAQ1 or NTAN1 or SIRT7

29. (No1) (HMR_5339No1)
   1.6614e-07 prot_Q8IXJ6 [extracellular] + pmet_HMR_5339 [cytosol] -> acetate [cytosol] + S-[2-carboxy-1-(1H-imidazol-4-yl)ethyl]-L-cysteine [cytosol]
   Genes: SIRT2

30. (reversible) (arm) (arm_HMR_5339_REV)
   acetate + S-[2-carboxy-1-(1H-imidazol-4-yl)ethyl]-L-cysteine -> pmet_HMR_5339_REV  (cytosol)
   Genes: SIRT2 or SIRT6 or ACER3 or SIRT1 or SIRT5 or OARD1 or ACY3 or MACROD1 or NAAA or SIRT3 or NTAQ1 or NTAN1 or SIRT7

31. (reversible) (No1) (HMR_5339_REVNo1)
   5.8603e-06 prot_Q8IXJ6 [extracellular] + pmet_HMR_5339_REV [cytosol] -> H2O [cytosol] + N-acetyl-S-[2-carboxy-1-(1H-imidazol-4-yl)ethyl]-L-cysteine [cytosol]
   Genes: SIRT2

32. (reversible) (No2) (HMR_5339_REVNo2)
   5.8603e-06 prot_Q8N6T7 [extracellular] + pmet_HMR_5339_REV [cytosol] -> H2O [cytosol] + N-acetyl-S-[2-carboxy-1-(1H-imidazol-4-yl)ethyl]-L-cysteine [cytosol]
   Genes: SIRT6

33. (reversible) (No3) (HMR_5339_REVNo3)
   5.8603e-06 prot_Q9NUN7 [extracellular] + pmet_HMR_5339_REV [cytosol] -> H2O [cytosol] + N-acetyl-S-[2-carboxy-1-(1H-imidazol-4-yl)ethyl]-L-cysteine [cytosol]
   Genes: ACER3

34. (reversible) (No4) (HMR_5339_REVNo4)
   5.8603e-06 prot_Q96EB6 [extracellular] + pmet_HMR_5339_REV [cytosol] -> H2O [cytosol] + N-acetyl-S-[2-carboxy-1-(1H-imidazol-4-yl)ethyl]-L-cysteine [cytosol]
   Genes: SIRT1

35. (reversible) (No5) (HMR_5339_REVNo5)
   5.8603e-06 prot_Q9NXA8 [extracellular] + pmet_HMR_5339_REV [cytosol] -> H2O [cytosol] + N-acetyl-S-[2-carboxy-1-(1H-imidazol-4-yl)ethyl]-L-cysteine [cytosol]
   Genes: SIRT5

36. (reversible) (No6) (HMR_5339_REVNo6)
   5.8603e-06 prot_Q9Y530 [extracellular] + pmet_HMR_5339_REV [cytosol] -> H2O [cytosol] + N-acetyl-S-[2-carboxy-1-(1H-imidazol-4-yl)ethyl]-L-cysteine [cytosol]
   Genes: OARD1

37. (reversible) (No7) (HMR_5339_REVNo7)
   9.1676e-05 prot_Q96HD9 [extracellular] + pmet_HMR_5339_REV [cytosol] -> H2O [cytosol] + N-acetyl-S-[2-carboxy-1-(1H-imidazol-4-yl)ethyl]-L-cysteine [cytosol]
   Genes: ACY3

38. (reversible) (No8) (HMR_5339_REVNo8)
   5.8603e-06 prot_Q9BQ69 [extracellular] + pmet_HMR_5339_REV [cytosol] -> H2O [cytosol] + N-acetyl-S-[2-carboxy-1-(1H-imidazol-4-yl)ethyl]-L-cysteine [cytosol]
   Genes: MACROD1

39. (reversible) (No9) (HMR_5339_REVNo9)
   5.8603e-06 prot_Q02083 [extracellular] + pmet_HMR_5339_REV [cytosol] -> H2O [cytosol] + N-acetyl-S-[2-carboxy-1-(1H-imidazol-4-yl)ethyl]-L-cysteine [cytosol]
   Genes: NAAA

40. (reversible) (No10) (HMR_5339_REVNo10)
   5.8603e-06 prot_Q9NTG7 [extracellular] + pmet_HMR_5339_REV [cytosol] -> H2O [cytosol] + N-acetyl-S-[2-carboxy-1-(1H-imidazol-4-yl)ethyl]-L-cysteine [cytosol]
   Genes: SIRT3

41. (reversible) (No11) (HMR_5339_REVNo11)
   5.8603e-06 prot_Q96HA8 [extracellular] + pmet_HMR_5339_REV [cytosol] -> H2O [cytosol] + N-acetyl-S-[2-carboxy-1-(1H-imidazol-4-yl)ethyl]-L-cysteine [cytosol]
   Genes: NTAQ1

42. (reversible) (No12) (HMR_5339_REVNo12)
   5.8603e-06 prot_Q96AB6 [extracellular] + pmet_HMR_5339_REV [cytosol] -> H2O [cytosol] + N-acetyl-S-[2-carboxy-1-(1H-imidazol-4-yl)ethyl]-L-cysteine [cytosol]
   Genes: NTAN1

43. (reversible) (No13) (HMR_5339_REVNo13)
   5.8603e-06 prot_Q9NRC8 [extracellular] + pmet_HMR_5339_REV [cytosol] -> H2O [cytosol] + N-acetyl-S-[2-carboxy-1-(1H-imidazol-4-yl)ethyl]-L-cysteine [cytosol]
   Genes: SIRT7

44. (arm) (arm_HMR_5340)
   H+ + H2O + S-[2-carboxy-1-(1H-imidazol-4-yl)ethyl]-L-cysteine -> pmet_HMR_5340  (cytosol)
   Genes: SIRT2 or SIRT6 or ACER3 or SIRT1 or SIRT5 or OARD1 or ACY3 or MACROD1 or NAAA or SIRT3 or NTAQ1 or NTAN1 or SIRT7

45. (No1) (HMR_5340No1)
   1.6614e-07 prot_Q8IXJ6 [extracellular] + pmet_HMR_5340 [cytosol] -> NH4+ [cytosol] + S-[2-carboxy-1-(1H-imidazol-4-yl)ethyl]-3-thiolactate [cytosol]
   Genes: SIRT2

46. (No2) (HMR_5340No2)
   1.6614e-07 prot_Q8N6T7 [extracellular] + pmet_HMR_5340 [cytosol] -> NH4+ [cytosol] + S-[2-carboxy-1-(1H-imidazol-4-yl)ethyl]-3-thiolactate [cytosol]
   Genes: SIRT6

47. (No3) (HMR_5340No3)
   1.6614e-07 prot_Q9NUN7 [extracellular] + pmet_HMR_5340 [cytosol] -> NH4+ [cytosol] + S-[2-carboxy-1-(1H-imidazol-4-yl)ethyl]-3-thiolactate [cytosol]
   Genes: ACER3

48. (No4) (HMR_5340No4)
   1.6614e-07 prot_Q96EB6 [extracellular] + pmet_HMR_5340 [cytosol] -> NH4+ [cytosol] + S-[2-carboxy-1-(1H-imidazol-4-yl)ethyl]-3-thiolactate [cytosol]
   Genes: SIRT1

49. (No5) (HMR_5340No5)
   1.6614e-07 prot_Q9NXA8 [extracellular] + pmet_HMR_5340 [cytosol] -> NH4+ [cytosol] + S-[2-carboxy-1-(1H-imidazol-4-yl)ethyl]-3-thiolactate [cytosol]
   Genes: SIRT5

50. (No6) (HMR_5340No6)
   1.6614e-07 prot_Q9Y530 [extracellular] + pmet_HMR_5340 [cytosol] -> NH4+ [cytosol] + S-[2-carboxy-1-(1H-imidazol-4-yl)ethyl]-3-thiolactate [cytosol]
   Genes: OARD1

51. (No7) (HMR_5340No7)
   9.1676e-05 prot_Q96HD9 [extracellular] + pmet_HMR_5340 [cytosol] -> NH4+ [cytosol] + S-[2-carboxy-1-(1H-imidazol-4-yl)ethyl]-3-thiolactate [cytosol]
   Genes: ACY3

52. (No8) (HMR_5340No8)
   1.6614e-07 prot_Q9BQ69 [extracellular] + pmet_HMR_5340 [cytosol] -> NH4+ [cytosol] + S-[2-carboxy-1-(1H-imidazol-4-yl)ethyl]-3-thiolactate [cytosol]
   Genes: MACROD1

53. (No9) (HMR_5340No9)
   1.6614e-07 prot_Q02083 [extracellular] + pmet_HMR_5340 [cytosol] -> NH4+ [cytosol] + S-[2-carboxy-1-(1H-imidazol-4-yl)ethyl]-3-thiolactate [cytosol]
   Genes: NAAA

54. (No10) (HMR_5340No10)
   1.6614e-07 prot_Q9NTG7 [extracellular] + pmet_HMR_5340 [cytosol] -> NH4+ [cytosol] + S-[2-carboxy-1-(1H-imidazol-4-yl)ethyl]-3-thiolactate [cytosol]
   Genes: SIRT3

55. (No11) (HMR_5340No11)
   1.6614e-07 prot_Q96HA8 [extracellular] + pmet_HMR_5340 [cytosol] -> NH4+ [cytosol] + S-[2-carboxy-1-(1H-imidazol-4-yl)ethyl]-3-thiolactate [cytosol]
   Genes: NTAQ1

56. (No12) (HMR_5340No12)
   1.6614e-07 prot_Q96AB6 [extracellular] + pmet_HMR_5340 [cytosol] -> NH4+ [cytosol] + S-[2-carboxy-1-(1H-imidazol-4-yl)ethyl]-3-thiolactate [cytosol]
   Genes: NTAN1

57. (No13) (HMR_5340No13)
   1.6614e-07 prot_Q9NRC8 [extracellular] + pmet_HMR_5340 [cytosol] -> NH4+ [cytosol] + S-[2-carboxy-1-(1H-imidazol-4-yl)ethyl]-3-thiolactate [cytosol]
   Genes: SIRT7

58. (No2) (HMR_5339No2)
   1.6614e-07 prot_Q8N6T7 [extracellular] + pmet_HMR_5339 [cytosol] -> acetate [cytosol] + S-[2-carboxy-1-(1H-imidazol-4-yl)ethyl]-L-cysteine [cytosol]
   Genes: SIRT6

59. (No3) (HMR_5339No3)
   1.6614e-07 prot_Q9NUN7 [extracellular] + pmet_HMR_5339 [cytosol] -> acetate [cytosol] + S-[2-carboxy-1-(1H-imidazol-4-yl)ethyl]-L-cysteine [cytosol]
   Genes: ACER3

60. (No4) (HMR_5339No4)
   1.6614e-07 prot_Q96EB6 [extracellular] + pmet_HMR_5339 [cytosol] -> acetate [cytosol] + S-[2-carboxy-1-(1H-imidazol-4-yl)ethyl]-L-cysteine [cytosol]
   Genes: SIRT1

61. (No5) (HMR_5339No5)
   1.6614e-07 prot_Q9NXA8 [extracellular] + pmet_HMR_5339 [cytosol] -> acetate [cytosol] + S-[2-carboxy-1-(1H-imidazol-4-yl)ethyl]-L-cysteine [cytosol]
   Genes: SIRT5

62. (No6) (HMR_5339No6)
   1.6614e-07 prot_Q9Y530 [extracellular] + pmet_HMR_5339 [cytosol] -> acetate [cytosol] + S-[2-carboxy-1-(1H-imidazol-4-yl)ethyl]-L-cysteine [cytosol]
   Genes: OARD1

63. (No7) (HMR_5339No7)
   9.1676e-05 prot_Q96HD9 [extracellular] + pmet_HMR_5339 [cytosol] -> acetate [cytosol] + S-[2-carboxy-1-(1H-imidazol-4-yl)ethyl]-L-cysteine [cytosol]
   Genes: ACY3

64. (No8) (HMR_5339No8)
   1.6614e-07 prot_Q9BQ69 [extracellular] + pmet_HMR_5339 [cytosol] -> acetate [cytosol] + S-[2-carboxy-1-(1H-imidazol-4-yl)ethyl]-L-cysteine [cytosol]
   Genes: MACROD1

65. (No9) (HMR_5339No9)
   1.6614e-07 prot_Q02083 [extracellular] + pmet_HMR_5339 [cytosol] -> acetate [cytosol] + S-[2-carboxy-1-(1H-imidazol-4-yl)ethyl]-L-cysteine [cytosol]
   Genes: NAAA

66. (No10) (HMR_5339No10)
   1.6614e-07 prot_Q9NTG7 [extracellular] + pmet_HMR_5339 [cytosol] -> acetate [cytosol] + S-[2-carboxy-1-(1H-imidazol-4-yl)ethyl]-L-cysteine [cytosol]
   Genes: SIRT3

67. (No11) (HMR_5339No11)
   1.6614e-07 prot_Q96HA8 [extracellular] + pmet_HMR_5339 [cytosol] -> acetate [cytosol] + S-[2-carboxy-1-(1H-imidazol-4-yl)ethyl]-L-cysteine [cytosol]
   Genes: NTAQ1

68. (No12) (HMR_5339No12)
   1.6614e-07 prot_Q96AB6 [extracellular] + pmet_HMR_5339 [cytosol] -> acetate [cytosol] + S-[2-carboxy-1-(1H-imidazol-4-yl)ethyl]-L-cysteine [cytosol]
   Genes: NTAN1

69. (No13) (HMR_5339No13)
   1.6614e-07 prot_Q9NRC8 [extracellular] + pmet_HMR_5339 [cytosol] -> acetate [cytosol] + S-[2-carboxy-1-(1H-imidazol-4-yl)ethyl]-L-cysteine [cytosol]
   Genes: SIRT7

70. (No2) (HMR_5338No2)
   pmet_HMR_5338 [cytosol] + 7.215e-06 prot_Q9BW60 [extracellular] -> CoA [cytosol] + N-acetyl-S-[2-carboxy-1-(1H-imidazol-4-yl)ethyl]-L-cysteine [cytosol]
   Genes: ELOVL1

71. (No3) (HMR_5338No3)
   pmet_HMR_5338 [cytosol] + 7.215e-06 prot_A1L3X0 [extracellular] -> CoA [cytosol] + N-acetyl-S-[2-carboxy-1-(1H-imidazol-4-yl)ethyl]-L-cysteine [cytosol]
   Genes: ELOVL7

72. (No4) (HMR_5338No4)
   pmet_HMR_5338 [cytosol] + 7.215e-06 prot_Q9H5J4 [extracellular] -> CoA [cytosol] + N-acetyl-S-[2-carboxy-1-(1H-imidazol-4-yl)ethyl]-L-cysteine [cytosol]
   Genes: ELOVL6

73. (No5) (HMR_5338No5)
   pmet_HMR_5338 [cytosol] + 7.215e-06 prot_Q9NXB9 [extracellular] -> CoA [cytosol] + N-acetyl-S-[2-carboxy-1-(1H-imidazol-4-yl)ethyl]-L-cysteine [cytosol]
   Genes: ELOVL2

74. (No2) (HMR_5336No2)
   pmet_HMR_5336 [cytosol] + 1.6614e-07 prot_Q8N6T7 [extracellular] -> glutamate [cytosol] + glycine [cytosol] + S-[2-carboxy-1-(1H-imidazol-4-yl)ethyl]-L-cysteine [cytosol]
   Genes: SIRT6

75. (No3) (HMR_5336No3)
   pmet_HMR_5336 [cytosol] + 1.6614e-07 prot_Q9NUN7 [extracellular] -> glutamate [cytosol] + glycine [cytosol] + S-[2-carboxy-1-(1H-imidazol-4-yl)ethyl]-L-cysteine [cytosol]
   Genes: ACER3

76. (No4) (HMR_5336No4)
   pmet_HMR_5336 [cytosol] + 1.6614e-07 prot_Q96EB6 [extracellular] -> glutamate [cytosol] + glycine [cytosol] + S-[2-carboxy-1-(1H-imidazol-4-yl)ethyl]-L-cysteine [cytosol]
   Genes: SIRT1

77. (No5) (HMR_5336No5)
   pmet_HMR_5336 [cytosol] + 1.6614e-07 prot_Q9NXA8 [extracellular] -> glutamate [cytosol] + glycine [cytosol] + S-[2-carboxy-1-(1H-imidazol-4-yl)ethyl]-L-cysteine [cytosol]
   Genes: SIRT5

78. (No6) (HMR_5336No6)
   pmet_HMR_5336 [cytosol] + 1.6614e-07 prot_Q9Y530 [extracellular] -> glutamate [cytosol] + glycine [cytosol] + S-[2-carboxy-1-(1H-imidazol-4-yl)ethyl]-L-cysteine [cytosol]
   Genes: OARD1

79. (No7) (HMR_5336No7)
   9.1676e-05 prot_Q96HD9 [extracellular] + pmet_HMR_5336 [cytosol] -> glutamate [cytosol] + glycine [cytosol] + S-[2-carboxy-1-(1H-imidazol-4-yl)ethyl]-L-cysteine [cytosol]
   Genes: ACY3

80. (No8) (HMR_5336No8)
   pmet_HMR_5336 [cytosol] + 1.6614e-07 prot_Q9BQ69 [extracellular] -> glutamate [cytosol] + glycine [cytosol] + S-[2-carboxy-1-(1H-imidazol-4-yl)ethyl]-L-cysteine [cytosol]
   Genes: MACROD1

81. (No9) (HMR_5336No9)
   pmet_HMR_5336 [cytosol] + 1.6614e-07 prot_Q02083 [extracellular] -> glutamate [cytosol] + glycine [cytosol] + S-[2-carboxy-1-(1H-imidazol-4-yl)ethyl]-L-cysteine [cytosol]
   Genes: NAAA

82. (No10) (HMR_5336No10)
   pmet_HMR_5336 [cytosol] + 1.6614e-07 prot_Q9NTG7 [extracellular] -> glutamate [cytosol] + glycine [cytosol] + S-[2-carboxy-1-(1H-imidazol-4-yl)ethyl]-L-cysteine [cytosol]
   Genes: SIRT3

83. (No11) (HMR_5336No11)
   pmet_HMR_5336 [cytosol] + 1.6614e-07 prot_Q96HA8 [extracellular] -> glutamate [cytosol] + glycine [cytosol] + S-[2-carboxy-1-(1H-imidazol-4-yl)ethyl]-L-cysteine [cytosol]
   Genes: NTAQ1

84. (No12) (HMR_5336No12)
   pmet_HMR_5336 [cytosol] + 1.6614e-07 prot_Q96AB6 [extracellular] -> glutamate [cytosol] + glycine [cytosol] + S-[2-carboxy-1-(1H-imidazol-4-yl)ethyl]-L-cysteine [cytosol]
   Genes: NTAN1

85. (No13) (HMR_5336No13)
   pmet_HMR_5336 [cytosol] + 1.6614e-07 prot_Q9NRC8 [extracellular] -> glutamate [cytosol] + glycine [cytosol] + S-[2-carboxy-1-(1H-imidazol-4-yl)ethyl]-L-cysteine [cytosol]
   Genes: SIRT7

86. (reversible) (arm) (arm_HMR_5337_REV)
   S-[2-carboxy-1-(1H-imidazol-4-yl)ethyl]glutathione -> pmet_HMR_5337_REV  (cytosol)
   Genes: COX10 or ARID4B or DHDDS or UBIAD1 or TYW2

87. (reversible) (No1) (HMR_5337_REVNo1)
   2.8935e-08 prot_Q12887 [extracellular] + pmet_HMR_5337_REV [cytosol] -> GSH [cytosol] + urocanate [cytosol]
   Genes: COX10

88. (arm) (arm_HMR_5337)
   GSH + urocanate -> pmet_HMR_5337  (cytosol)
   Genes: COX10 or ARID4B or DHDDS or UBIAD1 or TYW2

89. (No1) (HMR_5337No1)
   pmet_HMR_5337 [cytosol] + 2.0276e-07 prot_Q12887 [extracellular] -> S-[2-carboxy-1-(1H-imidazol-4-yl)ethyl]glutathione [cytosol]
   Genes: COX10

90. (No2) (HMR_5337No2)
   pmet_HMR_5337 [cytosol] + 2.0276e-07 prot_Q4LE39 [extracellular] -> S-[2-carboxy-1-(1H-imidazol-4-yl)ethyl]glutathione [cytosol]
   Genes: ARID4B

91. (No3) (HMR_5337No3)
   pmet_HMR_5337 [cytosol] + 2.0276e-07 prot_Q86SQ9 [extracellular] -> S-[2-carboxy-1-(1H-imidazol-4-yl)ethyl]glutathione [cytosol]
   Genes: DHDDS

92. (No4) (HMR_5337No4)
   pmet_HMR_5337 [cytosol] + 2.0276e-07 prot_Q9Y5Z9 [extracellular] -> S-[2-carboxy-1-(1H-imidazol-4-yl)ethyl]glutathione [cytosol]
   Genes: UBIAD1

93. (No5) (HMR_5337No5)
   pmet_HMR_5337 [cytosol] + 2.0276e-07 prot_Q53H54 [extracellular] -> S-[2-carboxy-1-(1H-imidazol-4-yl)ethyl]glutathione [cytosol]
   Genes: TYW2

94. (reversible) (No2) (HMR_5337_REVNo2)
   2.8935e-08 prot_Q4LE39 [extracellular] + pmet_HMR_5337_REV [cytosol] -> GSH [cytosol] + urocanate [cytosol]
   Genes: ARID4B

95. (reversible) (No3) (HMR_5337_REVNo3)
   2.8935e-08 prot_Q86SQ9 [extracellular] + pmet_HMR_5337_REV [cytosol] -> GSH [cytosol] + urocanate [cytosol]
   Genes: DHDDS

96. (reversible) (No4) (HMR_5337_REVNo4)
   2.8935e-08 prot_Q9Y5Z9 [extracellular] + pmet_HMR_5337_REV [cytosol] -> GSH [cytosol] + urocanate [cytosol]
   Genes: UBIAD1

97. (reversible) (No5) (HMR_5337_REVNo5)
   2.8935e-08 prot_Q53H54 [extracellular] + pmet_HMR_5337_REV [cytosol] -> GSH [cytosol] + urocanate [cytosol]
   Genes: TYW2

98. (reversible) (No2) (HMR_5336_REVNo2)
   1.6614e-07 prot_Q8N6T7 [extracellular] + pmet_HMR_5336_REV [cytosol] -> 2 H+ [cytosol] + H2O [cytosol] + S-[2-carboxy-1-(1H-imidazol-4-yl)ethyl]glutathione [cytosol]
   Genes: SIRT6

99. (reversible) (No3) (HMR_5336_REVNo3)
   1.6614e-07 prot_Q9NUN7 [extracellular] + pmet_HMR_5336_REV [cytosol] -> 2 H+ [cytosol] + H2O [cytosol] + S-[2-carboxy-1-(1H-imidazol-4-yl)ethyl]glutathione [cytosol]
   Genes: ACER3

100. (reversible) (No4) (HMR_5336_REVNo4)
   1.6614e-07 prot_Q96EB6 [extracellular] + pmet_HMR_5336_REV [cytosol] -> 2 H+ [cytosol] + H2O [cytosol] + S-[2-carboxy-1-(1H-imidazol-4-yl)ethyl]glutathione [cytosol]
   Genes: SIRT1

101. (reversible) (No5) (HMR_5336_REVNo5)
   1.6614e-07 prot_Q9NXA8 [extracellular] + pmet_HMR_5336_REV [cytosol] -> 2 H+ [cytosol] + H2O [cytosol] + S-[2-carboxy-1-(1H-imidazol-4-yl)ethyl]glutathione [cytosol]
   Genes: SIRT5

102. (reversible) (No6) (HMR_5336_REVNo6)
   1.6614e-07 prot_Q9Y530 [extracellular] + pmet_HMR_5336_REV [cytosol] -> 2 H+ [cytosol] + H2O [cytosol] + S-[2-carboxy-1-(1H-imidazol-4-yl)ethyl]glutathione [cytosol]
   Genes: OARD1

103. (reversible) (No7) (HMR_5336_REVNo7)
   9.1676e-05 prot_Q96HD9 [extracellular] + pmet_HMR_5336_REV [cytosol] -> 2 H+ [cytosol] + H2O [cytosol] + S-[2-carboxy-1-(1H-imidazol-4-yl)ethyl]glutathione [cytosol]
   Genes: ACY3

104. (reversible) (No8) (HMR_5336_REVNo8)
   1.6614e-07 prot_Q9BQ69 [extracellular] + pmet_HMR_5336_REV [cytosol] -> 2 H+ [cytosol] + H2O [cytosol] + S-[2-carboxy-1-(1H-imidazol-4-yl)ethyl]glutathione [cytosol]
   Genes: MACROD1

105. (reversible) (No9) (HMR_5336_REVNo9)
   1.6614e-07 prot_Q02083 [extracellular] + pmet_HMR_5336_REV [cytosol] -> 2 H+ [cytosol] + H2O [cytosol] + S-[2-carboxy-1-(1H-imidazol-4-yl)ethyl]glutathione [cytosol]
   Genes: NAAA

106. (reversible) (No10) (HMR_5336_REVNo10)
   1.6614e-07 prot_Q9NTG7 [extracellular] + pmet_HMR_5336_REV [cytosol] -> 2 H+ [cytosol] + H2O [cytosol] + S-[2-carboxy-1-(1H-imidazol-4-yl)ethyl]glutathione [cytosol]
   Genes: SIRT3

107. (reversible) (No11) (HMR_5336_REVNo11)
   1.6614e-07 prot_Q96HA8 [extracellular] + pmet_HMR_5336_REV [cytosol] -> 2 H+ [cytosol] + H2O [cytosol] + S-[2-carboxy-1-(1H-imidazol-4-yl)ethyl]glutathione [cytosol]
   Genes: NTAQ1

108. (reversible) (No12) (HMR_5336_REVNo12)
   1.6614e-07 prot_Q96AB6 [extracellular] + pmet_HMR_5336_REV [cytosol] -> 2 H+ [cytosol] + H2O [cytosol] + S-[2-carboxy-1-(1H-imidazol-4-yl)ethyl]glutathione [cytosol]
   Genes: NTAN1

109. (reversible) (No13) (HMR_5336_REVNo13)
   1.6614e-07 prot_Q9NRC8 [extracellular] + pmet_HMR_5336_REV [cytosol] -> 2 H+ [cytosol] + H2O [cytosol] + S-[2-carboxy-1-(1H-imidazol-4-yl)ethyl]glutathione [cytosol]
   Genes: SIRT7

110. (arm) (arm_HMR_8786)
   H2O + imidazole-4-acetaldehyde + NAD+ -> pmet_HMR_8786  (mitochondria)
   Genes: ALDH2 or ALDH1B1 or ALDH7A1

111. (No1) (HMR_8786No1)
   7.9365e-05 prot_P05091 [extracellular] + pmet_HMR_8786 [mitochondria] -> H+ [mitochondria] + imidazole-4-acetate [mitochondria] + NADH [mitochondria]
   Genes: ALDH2

112. (No2) (HMR_8786No2)
   7.9365e-05 prot_P30837 [extracellular] + pmet_HMR_8786 [mitochondria] -> H+ [mitochondria] + imidazole-4-acetate [mitochondria] + NADH [mitochondria]
   Genes: ALDH1B1

113. (No3) (HMR_8786No3)
   7.9365e-05 prot_P49419 [extracellular] + pmet_HMR_8786 [mitochondria] -> H+ [mitochondria] + imidazole-4-acetate [mitochondria] + NADH [mitochondria]
   Genes: ALDH7A1